# Bacterial invasion of epithelial cells - Antrostomus carolinensis (chuck-will's-widow)
KEGG pathway acar05100
Organism: Antrostomus carolinensis (chuck-will's-widow) (Eukaryotes > Animals > Birds > other Neoaves)
The steps and any description are KEGG's general ones. This genome's genes are matched to them by orthology.
Only part of this genome's gene assignments is listed here.
Class: Human Diseases > Infectious disease: bacterial

Interactions and regulation (reference wiring, genes placed by orthology)
  Key: -> activation, -| inhibition, => induced expression, =| repressed expression, --- binding, -+- dissociation, ..> indirect effect, -/- lost interaction, ... state change.
  CTNNB1 is linked to ARHGAP10 (relation type not given)
  ARHGAP10 -> 104520128 [ACTB_G1]/104523511 [ACTB_G1]
  CBL ubiquitinates MET
  MET phosphorylates 104518783 [GAB1]
  104518783 [GAB1] -> PIK3R1 group (PIK3R1, PIK3R3, PIK3CD, PIK3CA, PIK3CB, 104526170 [PIK3R1_2_3]); CRK/CRKL
  PIK3R1 group -> CDC42
  CDC42 -> WASL
  WASL -> ACTR2 group (ACTR2, ARPC4, ARPC3, ARPC1A, ARPC2, 104517496 [ACTR3], 104527024 [ACTR3], 104520957 [ARPC1A_B])
  ACTR2 group -> 104520128 [ACTB_G1]/104523511 [ACTB_G1]
  SRC -> CTTN/104522336 [CTTN]; PTK2
  CTTN/104522336 [CTTN] -> DNM1/104527393 [DNM1_3]
  FN1 -> ITGB1
  104523859 [RAC1] -> WASF2/104517939 [WASF1]
  WASF2/104517939 [WASF1] -> ACTR2 group
  PXN -> 104520128 [ACTB_G1]/104523511 [ACTB_G1]
  ARHGEF26 -> RHOG
  RHOG -> ELMO2/ELMO3
  RHOA -> 104520128 [ACTB_G1]/104523511 [ACTB_G1]
  VCL -> 104520128 [ACTB_G1]/104523511 [ACTB_G1]

Genes
  PIK3CD (104523728): phosphatidylinositol 4,5-bisphosphate 3-kinase catalytic subunit delta isoform [K00922; EC 2.7.1.153]
  PIK3CA (104529416): LOW QUALITY PROTEIN: phosphatidylinositol 4,5-bisphosphate 3-kinase catalytic subunit alpha isoform [K00922; EC 2.7.1.153]
  PIK3CB (104530649): phosphatidylinositol 4,5-bisphosphate 3-kinase catalytic subunit beta isoform [K00922; EC 2.7.1.153]
  DNM1 (104523774): LOW QUALITY PROTEIN: dynamin-1 [K01528; EC 3.6.5.5]
  104527393: LOW QUALITY PROTEIN: dynamin-3 [K01528; EC 3.6.5.5]
  CTNNB1 (104526994): catenin beta-1 [K02105]
  PIK3R1 (104523932): phosphatidylinositol 3-kinase regulatory subunit alpha isoform X1 [K02649]
  104526170: phosphatidylinositol 3-kinase regulatory subunit beta [K02649]
  PIK3R3 (104528001): phosphatidylinositol 3-kinase regulatory subunit gamma isoform X1 [K02649]
  104523859: ras-related C3 botulinum toxin substrate 1 [K04392]
  CDC42 (104522961): cell division control protein 42 homolog [K04393]
  CRK (104521724): adapter molecule crk [K04438]
  CRKL (104526875): crk-like protein [K04438]
  RHOA (104525482): transforming protein RhoA isoform X1 [K04513]
  CLTA (104525697): clathrin light chain A [K04644]
  CLTB (104521261): clathrin light chain B [K04645]
  CLTC (104522401): clathrin heavy chain 1 [K04646]
  104524844: LOW QUALITY PROTEIN: clathrin heavy chain 1 [K04646]
  CBL (104526176): E3 ubiquitin-protein ligase CBL [K04707; EC 2.3.2.27]
  MET (104528108): hepatocyte growth factor receptor [K05099; EC 2.7.10.1]
  104520128: actin, cytoplasmic type 5 isoform X1 [K05692]
  104523511: actin, cytoplasmic 1 isoform X1 [K05692]
  VCL (104526477): vinculin [K05700]
  SRC (104527841): proto-oncogene tyrosine-protein kinase Src [K05704; EC 2.7.10.2]
  FN1 (104531794): LOW QUALITY PROTEIN: fibronectin [K05717]
  ITGB1 (104530251): integrin beta-1 [K05719]
  PTK2 (104532969): focal adhesion kinase 1 [K05725; EC 2.7.10.2]
  WASF2 (104530692): WAS protein family, member 2 [K05748]
  104517939: WAS protein family, member 1 [K05753]
  ARPC4 (104524492): actin related protein 2/3 complex, subunit 4 [K05755]
  ARPC3 (104528047): actin related protein 2/3 complex, subunit 3 [K05756]
  104520957: actin related protein 2/3 complex, subunit 1A/1B [K05757]
  ARPC1A (104528241): actin related protein 2/3 complex, subunit 1A/1B [K05757]
  ARPC2 (104526558): actin related protein 2/3 complex, subunit 2 [K05758]
  PXN (104520618): paxillin [K05760]
  104522336: cortactin [K06106]
  CTTN (104526438): cortactin [K06106]
  CAV1 (104526053): caveolin-1 [K06278]
  RHOG (104522974): rho-related GTP-binding protein RhoG [K07863]
  104518783: GRB2-associated-binding protein 1 [K09593]
  CAV2 (104517697): caveolin-2 [K12958]
  104523061: caveolin-3 [K12959]
  MAD2L2 (104519053): mitotic spindle assembly checkpoint protein MAD2B [K13728]
  ARHGAP10 (104522225): Rho GTPase-activating protein 10 [K13736]
  CD2AP (104531031): CD2-associated protein [K13738]
  ARHGEF26 (104524306): Rho guanine nucleotide exchange factor 26 [K13744]
  SEPTIN3 (104521726): neuronal-specific septin-3 isoform X1 [K16938]
  104521939: septin-9 [K16938]
  104527297: neuronal-specific septin-3-like [K16938]
  SEPTIN6 (104523825): septin-6 isoform X4 [K16939]
  SEPTIN8 (104528942): septin-8 isoform X1 [K16939]
  SEPTIN11 (104532848): septin-11 isoform X2 [K16939]
  104525104: septin-2 [K16942]
  SEPTIN2 (104526400): septin-2 isoform X1 [K16942]
  ACTR2 (104519291): actin-related protein 2 [K17260]
  SHC3 (104528759): SHC-transforming protein 3 [K17448]
  SHC4 (104522621): SHC-transforming protein 4 isoform X1 [K17449]
  104517496: actin-related protein 3B [K18584]
  104527024: actin-related protein 3 [K18584]
  ELMO2 (104518722): engulfment and cell motility protein 2 [K18985]
  ELMO3 (104530105): engulfment and cell motility protein 3 [K19241]
  WASL (104532852): neural Wiskott-Aldrich syndrome protein [K23612]
